Glutathione metabolism - Lacipirellula parvula
KEGG pathway lpav00480
Organism: Lacipirellula parvula (Prokaryotes > Bacteria > Planctomycetota > Lacipirellula)
The steps and any description are KEGG's general ones. This genome's genes are matched to them by orthology.
Class: Metabolism > Metabolism of other amino acids

Glutathione biosynthesis, glutamate => glutathione (module M00118, partly present):
(1) L-Glutamate => gamma-L-Glutamyl-L-cysteine. ATP + L-Glutamate + L-Cysteine <=> ADP + Orthophosphate + gamma-L-Glutamyl-L-cysteine (R00894, EC 6.3.2.2). Catalysed by glutamate---cysteine ligase / carboxylate-amine ligase: PLANPX_1482.
(2) gamma-L-Glutamyl-L-cysteine => Glutathione. ATP + gamma-L-Glutamyl-L-cysteine + Glycine <=> ADP + Orthophosphate + Glutathione (R00497, EC 6.3.2.3). Catalysed by glutathione synthase: PLANPX_0758.

Further reactions:
* Glutathione => Cys-Gly + L-Glutamate. Glutathione + H2O <=> Cys-Gly + L-Glutamate (R00494, EC 3.4.19.13). Catalysed by gamma-glutamyltranspeptidase / glutathione hydrolase: PLANPX_4430.
* Cys-Gly => Glycine + L-Cysteine. Cys-Gly + H2O <=> L-Cysteine + Glycine (R00899, EC 3.4.11.2). Catalysed by aminopeptidase N: PLANPX_6197.
* Glutathione + L-Amino acid => (5-L-Glutamyl)-L-amino acid + Cys-Gly. Glutathione + L-Amino acid <=> Cys-Gly + (5-L-Glutamyl)-L-amino acid (R01262, EC 2.3.2.2). Catalysed by gamma-glutamyltranspeptidase / glutathione hydrolase: PLANPX_4430.
* R-S-Glutathione => R-S-Cysteinylglycine + L-Glutamate. R-S-Glutathione + H2O <=> R-S-Cysteinylglycine + L-Glutamate (R03916, EC 2.3.2.2). Catalysed by gamma-glutamyltranspeptidase / glutathione hydrolase: PLANPX_4430.
* R-S-Cysteinylglycine => S-Substituted L-cysteine + Glycine. R-S-Cysteinylglycine + H2O <=> S-Substituted L-cysteine + Glycine (R04951, EC 3.4.11.2). Catalysed by aminopeptidase N: PLANPX_6197.
* NADP+ => NADPH. Isocitrate + NADP+ <=> 2-Oxoglutarate + CO2 + NADPH + H+ (R00267, EC 1.1.1.42). Catalysed by isocitrate dehydrogenase: PLANPX_1939.
* NADP+ => NADPH. 6-Phospho-D-gluconate + NADP+ <=> D-Ribulose 5-phosphate + CO2 + NADPH + H+ (R01528, EC 1.1.1.44). Catalysed by 6-phosphogluconate dehydrogenase: PLANPX_4601.
* NADP+ => NADPH. beta-D-Glucose 6-phosphate + NADP+ <=> D-Glucono-1,5-lactone 6-phosphate + NADPH + H+ (R02736, EC 1.1.1.363, 1.1.1.49). Catalysed by glucose-6-phosphate 1-dehydrogenase: PLANPX_4602.
* Putrescine => Spermidine. S-Adenosylmethioninamine + Putrescine <=> 5'-Methylthioadenosine + Spermidine (R01920, EC 2.5.1.16). Catalysed by spermidine synthase: PLANPX_1016.
* Cadaverine => Aminopropylcadaverine. S-Adenosylmethioninamine + Cadaverine <=> 5'-Methylthioadenosine + Aminopropylcadaverine (R08359, EC 2.5.1.16). Catalysed by spermidine synthase: PLANPX_1016.
